Lipid IV(A) biosynthesis in Lawsonia intracellularis PHE/MN1-00

Class: Glycolipid biosynthesis. Proteins placed by automatic annotation (unreviewed entries).

Sub-pathway: lipid IV(A) from (3R)-3-hydroxytetradecanoyl-[acyl-carrier-protein] and UDP-N-acetyl-alpha-D-glucosamine
Step 1 of 6: acyl-[acyl-carrier-protein]--UDP-N-acetylglucosamine O-acyltransferase (EC 2.3.1.129). Genes: lpxA (LI1019, Q1MPK4)
  a (3R)-hydroxyacyl-[ACP] + UDP-N-acetyl-alpha-D-glucosamine = a UDP-3-O-[(3R)-3-hydroxyacyl]-N-acetyl-alpha-D-glucosamine + holo-[ACP] [RHEA:67812]
Step 6 of 6: tetraacyldisaccharide 4'-kinase (EC 2.7.1.130). Genes: lpxK (LI0595, Q1MQS8)
  a lipid A disaccharide + ATP = a lipid IVA + ADP + H(+) [RHEA:67840]
